Threonine biosynthesis in cyanobacterium endosymbiont of Braarudosphaera bigelowii

Genome GCF_020885515.1 (Cyanobacteriota); 1 of 3 orthologous groups present.

- ThrB, Homoserine kinase (COG0083; EC 2.7.1.39): LPC16_RS05950 (WP_229637254.1, 306 aa)
  L-homoserine + ATP = O-phospho-L-homoserine + ADP + H(+)
Not found in this genome: SrkA (COG2334), ThrC (COG0498)
